DNA damage response > DNA repair polymerase activities > DNA polymerase eta (POLH)
Zoysia japonica ssp. nagirizaki, MapMan bin assignment (PLAZA 5.0)

Identifier: 14.2.1
Parent bin: DNA damage response > DNA repair polymerase activities

Genes assigned to this bin (1):
- Zjn_sc00040.1.g00270.1.sm.mkhc
